Peptide metabolism in Paenibacillus daejeonensis DSM 15491
Subsystem of AGORA2 Paenibacillus daejeonensis DSM 15491, a genome-scale metabolic model of Paenibacillus daejeonensis DSM 15491, version 2.01. It holds 18 reactions and 7 genes.
Reactions are grouped by the subsystem they have in other AGORA2 strains.

1. Hydrolysis of L-alanyl-L-aspartate, EC 3.4.11.23
   L-alanyl-L-aspartate + H2O <=> L-alanine + L-aspartate  (cytoplasm)
   Genes: g.29647.CDS.2057 or g.29647.CDS.1398 or g.29647.CDS.5098 or g.29647.CDS.1875 or g.29647.CDS.3876 or g.29647.CDS.1780 or g.29647.CDS.4057
   MetaNetX MNXR63966

2. Hydrolysis of L-alanyl-L-glutamine, EC 3.4.11.23
   L-alanyl-L-glutamine + H2O <=> L-alanine + L-glutamine  (cytoplasm)
   Genes: g.29647.CDS.1398 or g.29647.CDS.2057 or g.29647.CDS.1875 or g.29647.CDS.5098 or g.29647.CDS.3876 or g.29647.CDS.1780 or g.29647.CDS.4057
   MetaNetX MNXR63967

3. Hydrolysis of L-alanyl-L-glutamate, EC 3.4.11.23
   L-alanyl-L-glutamate + H2O <=> L-alanine + L-glutamate  (cytoplasm)
   Genes: g.29647.CDS.2057 or g.29647.CDS.1398 or g.29647.CDS.1875 or g.29647.CDS.5098 or g.29647.CDS.3876 or g.29647.CDS.1780 or g.29647.CDS.4057
   MetaNetX MNXR46338

4. Hydrolysis of L-alanylglycine, EC 3.4.11.23
   L-alanylglycine + H2O <=> L-alanine + Glycine  (cytoplasm)
   Genes: g.29647.CDS.1875 or g.29647.CDS.5098 or g.29647.CDS.2057 or g.29647.CDS.1398 or g.29647.CDS.3876 or g.29647.CDS.4057 or g.29647.CDS.1780
   MetaNetX MNXR63968

5. Hydrolysis of L-alanyl-L-histidine, EC 3.4.11.23
   L-alanyl-L-histidine + H2O <=> L-alanine + L-histidine  (cytoplasm)
   Genes: g.29647.CDS.1875 or g.29647.CDS.5098 or g.29647.CDS.1398 or g.29647.CDS.2057 or g.29647.CDS.3876 or g.29647.CDS.1780 or g.29647.CDS.4057
   MetaNetX MNXR63969

6. Hydrolysis of L-alanyl-L-leucine, EC 3.4.11.23
   L-alanyl-L-leucine + H2O <=> L-alanine + L-leucine  (cytoplasm)
   Genes: g.29647.CDS.2057 or g.29647.CDS.1398 or g.29647.CDS.1875 or g.29647.CDS.5098 or g.29647.CDS.3876 or g.29647.CDS.1780 or g.29647.CDS.4057
   MetaNetX MNXR14387

7. Hydrolysis of L-alanyl-L-threonine, EC 3.4.11.23
   L-alanyl-L-threonine + H2O <=> L-alanine + L-threonine  (cytoplasm)
   Genes: g.29647.CDS.2057 or g.29647.CDS.1398 or g.29647.CDS.5098 or g.29647.CDS.1875 or g.29647.CDS.3876 or g.29647.CDS.4057 or g.29647.CDS.1780
   MetaNetX MNXR80879

8. Hydrolysis of L-methionyl-L-alanine, EC 3.4.11.23
   H2O + L-methionyl-L-alanine <=> L-alanine + L-methionine  (cytoplasm)
   Genes: g.29647.CDS.1875 or g.29647.CDS.5098 or g.29647.CDS.2057 or g.29647.CDS.1398 or g.29647.CDS.3876 or g.29647.CDS.1780 or g.29647.CDS.4057
   MetaNetX MNXR80876

9. Hydrolysis of Glycyl-L-methionine, EC 3.4.11.23
   Glycyl-L-methionine + H2O <=> Glycine + L-methionine  (cytoplasm)
   Genes: g.29647.CDS.2057 or g.29647.CDS.1398 or g.29647.CDS.1875 or g.29647.CDS.5098 or g.29647.CDS.3876 or g.29647.CDS.4057 or g.29647.CDS.1780
   MetaNetX MNXR63965

10. Hydrolysis of Glycyl-L-asparagine, EC 3.4.11.23
   Glycyl-L-asparagine + H2O <=> L-asparagine + Glycine  (cytoplasm)
   Genes: g.29647.CDS.1398 or g.29647.CDS.2057 or g.29647.CDS.1875 or g.29647.CDS.5098 or g.29647.CDS.3876 or g.29647.CDS.4057 or g.29647.CDS.1780
   MetaNetX MNXR63971

11. Hydrolysis of Glycyl-L-aspartate, EC 3.4.11.23
   Glycyl-L-aspartate + H2O <=> L-aspartate + Glycine  (cytoplasm)
   Genes: g.29647.CDS.2057 or g.29647.CDS.1398 or g.29647.CDS.5098 or g.29647.CDS.1875 or g.29647.CDS.3876 or g.29647.CDS.1780 or g.29647.CDS.4057
   MetaNetX MNXR63975

12. Hydrolysis of Glycyl-L-glutamine, EC 3.4.11.23
   Glycyl-L-glutamine + H2O <=> L-glutamine + Glycine  (cytoplasm)
   Genes: g.29647.CDS.5098 or g.29647.CDS.1875 or g.29647.CDS.1398 or g.29647.CDS.2057 or g.29647.CDS.3876 or g.29647.CDS.1780 or g.29647.CDS.4057
   MetaNetX MNXR63972

13. Hydrolysis of Glycyl-L-glutamate, EC 3.4.11.23
   Glycyl-L-glutamate + H2O <=> L-glutamate + Glycine  (cytoplasm)
   Genes: g.29647.CDS.5098 or g.29647.CDS.1875 or g.29647.CDS.2057 or g.29647.CDS.1398 or g.29647.CDS.3876 or g.29647.CDS.1780 or g.29647.CDS.4057
   MetaNetX MNXR63973

14. Hydrolysis of Glycylleucine, EC 3.4.11.2
   Glycylleucine + H2O <=> Glycine + L-leucine  (cytoplasm)
   Genes: g.29647.CDS.1398 or g.29647.CDS.2057 or g.29647.CDS.1875 or g.29647.CDS.5098 or g.29647.CDS.3876 or g.29647.CDS.4057 or g.29647.CDS.1780
   MetaNetX MNXR100349

15. Hydrolysis of Glycylphenylalanine, EC 3.4.11.2
   Glycylphenylalanine + H2O <=> Glycine + L-phenylalanine  (cytoplasm)
   Genes: g.29647.CDS.1398 or g.29647.CDS.2057 or g.29647.CDS.1875 or g.29647.CDS.5098 or g.29647.CDS.3876 or g.29647.CDS.4057 or g.29647.CDS.1780
   MetaNetX MNXR100357

16. Hydrolysis of Prolylglycine, EC 3.4.13.18
   Glycylproline + H2O <=> Glycine + L-proline  (cytoplasm)
   Genes: g.29647.CDS.1398 or g.29647.CDS.2057 or g.29647.CDS.1875 or g.29647.CDS.5098 or g.29647.CDS.3876 or g.29647.CDS.4057 or g.29647.CDS.1780
   MetaNetX MNXR100360

17. Hydrolysis of Glycyl-L-tyrosine, EC 3.4.11.23
   Glycyl-L-tyrosine + H2O <=> Glycine + L-tyrosine  (cytoplasm)
   Genes: g.29647.CDS.1875 or g.29647.CDS.5098 or g.29647.CDS.1398 or g.29647.CDS.2057 or g.29647.CDS.3876 or g.29647.CDS.1780 or g.29647.CDS.4057
   MetaNetX MNXR29607

18. Gly-Cys aminopeptidase
   Gly-Cys + H2O => L-cysteine + Glycine  (cytoplasm)
   Genes: g.29647.CDS.1875 or g.29647.CDS.5098 or g.29647.CDS.1398 or g.29647.CDS.2057 or g.29647.CDS.3876 or g.29647.CDS.1780 or g.29647.CDS.4057
   MetaNetX MNXR29604

Genes: g.29647.CDS.2057, g.29647.CDS.1398, g.29647.CDS.5098, g.29647.CDS.1875, g.29647.CDS.3876, g.29647.CDS.1780, g.29647.CDS.4057